# Bacterial secretion system - Paraburkholderia atlantica CCGE1002
KEGG pathway bge03070
Organism: Paraburkholderia atlantica CCGE1002 (Prokaryotes > Bacteria > Betaproteobacteria > Paraburkholderia)
The steps and any description are KEGG's general ones. This genome's genes are matched to them by orthology.
Class: Environmental Information Processing > Membrane transport

[Genes]
- BC1002_4752: secretion protein HlyD family protein [K11003]
- BC1002_4750: cyclic nucleotide-regulated ABC bacteriocin/lantibiotic exporter [K11004]
- BC1002_3143: general secretion pathway protein D [K02453]
- BC1002_3146: putative general secretory pathway protein C [K02452]
- BC1002_3145: general secretion pathway protein F [K02455]
- BC1002_3147: general secretion pathway protein G [K02456]
- BC1002_3148: general secretion pathway protein H [K02457]
- BC1002_3149: general secretion pathway protein I [K02458]
- BC1002_3150: putative general secretory pathway protein J [K02459]
- BC1002_3151: General secretion pathway protein K [K02460]
- BC1002_3152: general secretion pathway protein L [K02461]
- BC1002_3153: General secretion pathway M protein [K02462]
- BC1002_3144: general secretory pathway protein E [K02454; EC 7.4.2.8]
- BC1002_0474: protein-export membrane protein SecD [K03072]
- BC1002_0473: protein-export membrane protein SecF [K03074]
- BC1002_2911: preprotein translocase, SecE subunit [K03073]
- BC1002_0955: preprotein translocase, SecG subunit [K03075]
- BC1002_2877: preprotein translocase, SecY subunit [K03076]
- BC1002_0475: preprotein translocase, YajC subunit [K03210]
- BC1002_3182: membrane protein insertase, YidC/Oxa1 family domain containing protein [K03217]
- BC1002_2717: preprotein translocase, SecA subunit [K03070; EC 7.4.2.8]
- BC1002_0300: signal recognition particle-docking protein FtsY [K03110]
- BC1002_0263: protein-export protein SecB [K03071]
- BC1002_2696: signal recognition particle protein [K03106; EC 3.6.5.4]
- BC1002_2808: twin-arginine translocation protein, TatA/E family subunit [K03116]
- BC1002_2807: twin-arginine translocation protein, TatB subunit [K03117]
- BC1002_2806: Sec-independent protein translocase, TatC subunit [K03118]
- BC1002_4286: Rhs element Vgr protein [K11904]
- BC1002_6247: type VI secretion system Vgr family protein [K11904]
- BC1002_5451: type VI secretion system Vgr family protein [K11904]
- BC1002_0781: type VI secretion system Vgr family protein [K11904]
- BC1002_5446: protein of unknown function DUF796 [K11903]
- BC1002_4293: type VI secretion system effector, Hcp1 family [K11903]
- BC1002_6252: type VI secretion system effector, Hcp1 family [K11903]
- BC1002_4277: type VI secretion lipoprotein, VC_A0113 family [K11906]
- BC1002_6251: type VI secretion lipoprotein, VC_A0113 family [K11906]
- BC1002_5462: IcmF-like protein [K11891]
- BC1002_4281: ImcF domain protein [K11891]
- BC1002_6248: type VI secretion protein IcmF [K11891]
- BC1002_5461: Type IV / VI secretion system, DotU [K11892]
- BC1002_4290: type IV / VI secretion system protein, DotU family [K11892]
- BC1002_6249: type IV / VI secretion system protein, DotU family [K11892]
- BC1002_6256: type IV / VI secretion system protein, DotU family [K11892]
- BC1002_5450: type VI secretion ATPase, ClpV1 family [K11907]
- BC1002_4294: type VI secretion ATPase, ClpV1 family [K11907]
- BC1002_6236: type VI secretion ATPase, ClpV1 family [K11907]
